Phospholipid metabolism in Chlorobium limicola

Class: Lipid metabolism. Proteins placed by automatic annotation (unreviewed entries).

Member: acyl phosphate:glycerol-3-phosphate acyltransferase (EC 2.3.1.275). Genes: plsY (ASB62_00450, A0A117MSB5)
  an acyl phosphate + sn-glycerol 3-phosphate = a 1-acyl-sn-glycero-3-phosphate + phosphate [RHEA:34075]
Member: phosphate acyltransferase (EC 2.3.1.274). Genes: plsX (ASB62_05290, A0A101JLZ0)
  a fatty acyl-[ACP] + phosphate = an acyl phosphate + holo-[ACP] [RHEA:42292]
